# Protein processing in endoplasmic reticulum - Pteropus alecto (black flying fox)
KEGG pathway pale04141
Organism: Pteropus alecto (black flying fox) (Eukaryotes > Animals > Mammals > Chiroptera)
Projected from a reference pathway through KEGG orthologs, so not all of it need apply to this organism.
Class: Genetic Information Processing > Folding, sorting and degradation

Interactions and regulation (reference wiring, genes placed by orthology)
  Key: -> activation, -| inhibition, => induced expression, =| repressed expression, --- binding, -+- dissociation, ..> indirect effect, -/- lost interaction, ... state change.
  SEC13/SEC31B/SEC31A --- SEC23A group (SEC23A, SEC23B, SEC24C, SEC24A, SEC24B, SEC24D); SAR1B/SAR1A
  PREB -> SAR1B/SAR1A
  ERO1A/ERO1B -> P4HB group (P4HB, PDIA4, PDIA6, ERP29, TXNDC5)
  BCAP31 --- the complex of SSR1 group (SSR1, SSR2, SSR3, SSR4) + SEC61A2 group (SEC61A2, SEC61A1, SEC61B, SEC61G, 102879331 [SEC61G])
  SVIP -| UBXN4 group (UBXN4, UBXN1, UBXN2A, UBXN6, UBXN8, NSFL1C); NPLOC4
  SVIP --- VCP
  UBXN4 group --- VCP
  NPLOC4 --- VCP; UFD1
  EIF2AK3 phosphorylates EIF2S1
  EIF2AK3 -> NFE2L2
  EIF2S1 -> ATF4
  ATF4 -> DDIT3; PPP1R15A
  PPP1R15A -| EIF2S1 (dephosphorylation)
  DDIT3 -| BCL2
  NFE2L2 -> DDIT3
  WFS1 -| ATF6/ATF6B
  ATF6/ATF6B -> DDIT3
  ERN1 -> TRAF2; XBP1
  TRAF2 -> MAP3K5
  MAP3K5 -> MAP2K7
  MAP2K7 -> MAPK10/MAPK9/MAPK8
  XBP1 -> DDIT3
  BCL2 -| BAX/BAK1
  BAX/BAK1 -> CAPN1/CAPN2
  CAPN1/CAPN2 -> 102894880 [CASP12]

Genes
  OST4 (102893077): dolichyl-diphosphooligosaccharide---protein glycosyltransferase subunit 4 [K00730]
  MOGS (102887551): mannosyl-oligosaccharide glucosidase [K01228; EC 3.2.1.106]
  MAN1A1 (102887313): mannosyl-oligosaccharide 1,2-alpha-mannosidase IA [K01230; EC 3.2.1.113]
  MAN1A2 (102889844): mannosyl-oligosaccharide 1,2-alpha-mannosidase IB isoform X1 [K01230; EC 3.2.1.113]
  MAN1C1 (102897246): LOW QUALITY PROTEIN: mannosyl-oligosaccharide 1,2-alpha-mannosidase IC [K01230; EC 3.2.1.113]
  CAPN1 (102891365): calpain-1 catalytic subunit [K01367; EC 3.4.22.52]
  NGLY1 (102886961): peptide-N(4)-(N-acetyl-beta- glucosaminyl)asparagine amidase isoform X1 [K01456; EC 3.5.1.52]
  BAX (102885135): apoptosis regulator BAX isoform X1 [K02159]
  BCL2 (102896443): apoptosis regulator Bcl-2 [K02161]
  SKP1 (102885538): S-phase kinase-associated protein 1 [K03094]
  TRAF2 (102889343): TNF receptor-associated factor 2 isoform X1 [K03173; EC 2.3.2.27]
  EIF2S1 (102884507): eukaryotic translation initiation factor 2 subunit 1 [K03237]
  HSPA1B (102880048): heat shock 70 kDa protein 1B [K03283]
  102880632: heat shock 70 kDa protein 1-like [K03283]
  HSPA8 (102893956): heat shock cognate 71 kDa protein [K03283]
  112469030: heat shock 70 kDa protein 1-like [K03283]
  CUL1 (102887109): cullin-1 [K03347]
  CAPN2 (102897695): calpain-2 catalytic subunit isoform X2 [K03853; EC 3.4.22.53]
  RBX1 (102893437): E3 ubiquitin-protein ligase RBX1 [K03868; EC 2.3.2.32]
  HSP90AA1 (102879632): heat shock protein HSP 90-alpha [K04079]
  HSP90AB1 (102887985): heat shock protein HSP 90-beta [K04079]
  ATF4 (102896553): cyclic AMP-dependent transcription factor ATF-4 [K04374]
  MAP3K5 (102888994): mitogen-activated protein kinase kinase kinase 5 [K04426; EC 2.7.11.25]
  MAP2K7 (102892533): dual specificity mitogen-activated protein kinase kinase 7 [K04431; EC 2.7.12.2]
  MAPK10 (102885064): mitogen-activated protein kinase 10 isoform X5 [K04440; EC 2.7.11.24]
  MAPK9 (102890689): mitogen-activated protein kinase 9 isoform X1 [K04440; EC 2.7.11.24]
  MAPK8 (102892777): mitogen-activated protein kinase 8 isoform X1 [K04440; EC 2.7.11.24]
  DDIT3 (102890557): DNA damage-inducible transcript 3 protein isoform X2 [K04452]
  UBQLN1 (102885762): ubiquilin-1 isoform X1 [K04523]
  UBQLN3 (102894758): ubiquilin-3 [K04523]
  UBQLN4 (102896646): ubiquilin-4 [K04523]
  UBQLN2 (102898424): ubiquilin-2 [K04523]
  UBE2J2 (102879694): ubiquitin-conjugating enzyme E2 J2 [K04554; EC 2.3.2.23]
  UBE2G2 (102895970): ubiquitin-conjugating enzyme E2 G2 isoform X2 [K04555; EC 2.3.2.23]
  PRKN (102888747): E3 ubiquitin-protein ligase parkin [K04556; EC 2.3.2.31]
  SSR4 (102886667): translocon-associated protein subunit delta [K04571]
  102894880: caspase 12 [K04741; EC 3.4.22.-]
  GANAB (102891044): neutral alpha-glucosidase AB isoform X1 [K05546; EC 3.2.1.207]
  NFE2L2 (102892042): nuclear factor erythroid 2-related factor 2 isoform X1 [K05638]
  UBE2D3 (102881401): ubiquitin-conjugating enzyme E2 D3 [K06689; EC 2.3.2.23]
  UBE2D1 (102887341): ubiquitin-conjugating enzyme E2 D1 isoform X3 [K06689; EC 2.3.2.23]
  102887390: ubiquitin-conjugating enzyme E2 D2-like [K06689; EC 2.3.2.23]
  UBE2D2 (102887957): ubiquitin-conjugating enzyme E2 D2 [K06689; EC 2.3.2.23]
  STT3A (102882648): dolichyl-diphosphooligosaccharide--protein glycosyltransferase subunit STT3A [K07151; EC 2.4.99.18]
  STT3B (102889868): dolichyl-diphosphooligosaccharide--protein glycosyltransferase subunit STT3B [K07151; EC 2.4.99.18]
  102879331: protein transport protein SEC61 subunit gamma and related proteins [K07342]
  SEC61G (102897518): protein transport protein SEC61 subunit gamma and related proteins [K07342]
  MBTPS2 (102879833): membrane-bound transcription factor site-2 protease [K07765; EC 3.4.24.85]
  102888641: membrane-bound transcription factor site-2 protease-like isoform X2 [K07765; EC 3.4.24.85]
  SAR1B (102883340): GTP-binding protein SAR1b [K07953; EC 3.6.5.-]
  SAR1A (102892107): GTP-binding protein SAR1a [K07953; EC 3.6.5.-]
  CANX (102892219): calnexin [K08054]
  PDIA3 (102879108): protein disulfide-isomerase A3 [K08056; EC 5.3.4.1]
  CALR (102881831): calreticulin [K08057]
  PRKCSH (102886210): protein kinase C substrate 80K-H [K08288]
  MBTPS1 (102897410): LOW QUALITY PROTEIN: membrane-bound transcription factor site-1 protease [K08653; EC 3.4.21.112]
  ERN1 (102888330): LOW QUALITY PROTEIN: serine/threonine-protein kinase/endoribonuclease IRE1 [K08852; EC 2.7.11.1, 3.1.26.-]
  EIF2AK3 (102894246): eukaryotic translation initiation factor 2-alpha kinase 3 isoform X1 [K08860; EC 2.7.11.1]
  XBP1 (102882851): LOW QUALITY PROTEIN: X-box-binding protein 1 [K09027]
  ATF6B (102898128): cyclic AMP-dependent transcription factor ATF-6 beta isoform X3 [K09049]
  ATF6 (102878472): cyclic AMP-dependent transcription factor ATF-6 alpha isoform X2 [K09054]
  SEC61B (102880251): protein transport protein SEC61 subunit beta [K09481]
  HSPH1 (102889112): heat shock protein 110kDa [K09485]
  HSPA4L (102897541): heat shock protein 110kDa [K09485]
  HYOU1 (102891609): hypoxia up-regulated 1 [K09486]
  HSP90B1 (102889156): endoplasmin [K09487]
  HSPA5 (102895517): endoplasmic reticulum chaperone BiP [K09490; EC 5.6.1.10]
  DNAJA1 (102879509): DnaJ homolog subfamily A member 1 [K09502]
  DNAJA2 (102879483): DnaJ homolog subfamily A member 2 [K09503]
  DNAJB1 (102888110): dnaJ homolog subfamily B member 1 [K09507]
  DNAJB2 (102877959): DnaJ homolog subfamily B member 2 [K09508]
  DNAJB11 (102884647): DnaJ homolog subfamily B member 11 [K09517]
  DNAJB12 (102887512): DnaJ homolog subfamily B member 12 [K09518]
  DNAJC1 (102882951): DnaJ homolog subfamily C member 1 [K09521]
  DNAJC3 (102885436): dnaJ homolog subfamily C member 3 isoform X2 [K09523]
  DNAJC5G (102883134): DnaJ homolog subfamily C member 5 [K09525]
  DNAJC5B (102887211): DnaJ homolog subfamily C member 5 [K09525]
  DNAJC5 (102893364): DnaJ homolog subfamily C member 5 [K09525]
  DNAJC10 (102894433): DnaJ homolog subfamily C member 10 [K09530; EC 1.8.4.-]
  SEC63 (102888958): translocation protein SEC63 [K09540]
  CRYAA (102881913): crystallin, alpha A [K09541]
  CRYAB (102887587): alpha-crystallin B chain [K09542]
  BAG1 (102890901): BCL2-associated athanogene 1 [K09555]
  BAG2 (102891109): BCL2-associated athanogene 2 [K09556]
  STUB1 (102894835): E3 ubiquitin-protein ligase CHIP [K09561; EC 2.3.2.27]
  HSPBP1 (102888339): hsp70-interacting protein [K09562]
  P4HB (102882306): protein disulfide-isomerase [K09580; EC 5.3.4.1]
  PDIA4 (102886271): protein disulfide-isomerase A4 [K09582; EC 5.3.4.1]
  PDIA6 (102898172): protein disulfide-isomerase A6 [K09584; EC 5.3.4.1]
  ERP29 (102898980): endoplasmic reticulum protein 29 [K09586]
  LMAN1 (102894244): lectin, mannose-binding 1 [K10080]
  LMAN1L (102891564): lectin, mannose-binding 1-like [K10081]
  LMAN2 (102880891): lectin, mannose-binding 2 [K10082]
  EDEM1 (102894470): ER degradation enhancer, mannosidase alpha-like 1 [K10084]
  102879027: ER degradation enhancer, mannosidase alpha-like 2 [K10085]
  EDEM3 (102889306): ER degradation enhancer, mannosidase alpha-like 3 [K10086]
  OS9 (102893073): protein OS-9 [K10088]
  FBXO2 (102884082): F-box protein 2 [K10099]
  FBXO6 (102883225): F-box protein 6 [K10100]
  UBE2G1 (102882093): ubiquitin-conjugating enzyme E2 G1 [K10575; EC 2.3.2.23]
  UBE2J1 (102885723): ubiquitin-conjugating enzyme E2 J1 isoform X1 [K10578; EC 2.3.2.23]
  UBE4B (102887756): ubiquitin conjugation factor E4 B isoform X1 [K10597; EC 2.3.2.27]
  SYVN1 (102891602): E3 ubiquitin-protein ligase synoviolin isoform X1 [K10601; EC 2.3.2.27]
  AMFR (102885237): E3 ubiquitin-protein ligase AMFR [K10636; EC 2.3.2.36]
  MARCHF6 (102887683): E3 ubiquitin-protein ligase MARCH6 [K10661; EC 2.3.2.27]
  RNF185 (102895544): E3 ubiquitin-protein ligase RNF185 [K10666; EC 2.3.2.27]
  RNF5 (102896649): E3 ubiquitin-protein ligase RNF5 isoform X1 [K10666; EC 2.3.2.27]
  RAD23A (102882080): UV excision repair protein RAD23 homolog A [K10839]
  RAD23B (102888054): UV excision repair protein RAD23 homolog B isoform X1 [K10839]
  ERO1A (102884102): ERO1-like protein alpha [K10950; EC 1.8.4.-]
  SEC61A2 (102895305): protein transport protein SEC61 subunit alpha [K10956]
  SEC61A1 (102896092): protein transport protein SEC61 subunit alpha [K10956]
  ERO1B (102897960): ERO1-like protein beta [K10976; EC 1.8.4.-]
  DERL1 (102878671): Derlin-1 [K11519]
  UGGT2 (102885675): UDP-glucose:glycoprotein glucosyltransferase [K11718; EC 2.4.1.-]
  UGGT1 (102890510): UDP-glucose:glycoprotein glucosyltransferase [K11718; EC 2.4.1.-]
  ATXN3 (102887979): ataxin-3 [K11863; EC 3.4.22.-]
  SEC62 (102880082): translocation protein SEC62 [K12275]
  RPN1 (102897993): dolichyl-diphosphooligosaccharide---protein glycosyltransferase subunit 1 (ribophorin I) [K12666]
  RPN2 (102890525): dolichyl-diphosphooligosaccharide---protein glycosyltransferase subunit 2 (ribophorin II) [K12667]
  DAD1 (102889239): dolichyl-diphosphooligosaccharide---protein glycosyltransferase subunit DAD1/OST2 [K12668]
  DDOST (102892228): dolichyl-diphosphooligosaccharide---protein glycosyltransferase subunit DDOST/WBP1 [K12670]
  SSR1 (102880143): translocon-associated protein subunit alpha [K13249]
  SSR2 (102885877): translocon-associated protein subunit beta [K13250]
  SSR3 (102891115): translocon-associated protein subunit gamma [K13251]
  VCP (102890980): transitional endoplasmic reticulum ATPase [K13525]
  TXNDC5 (102878976): thioredoxin domain-containing protein 5 [K13984; EC 5.3.4.1]
  DERL3 (102882045): Derlin-2/3 [K13989]
  DERL2 (102886355): Derlin-2/3 [K13989]
  CKAP4 (102887593): cytoskeleton-associated protein 4 [K13999]
  RRBP1 (102878183): ribosome-binding protein 1 [K14000]
  SIL1 (102891254): nucleotide exchange factor SIL1 [K14001]
  PREB (102894893): prolactin regulatory element-binding protein [K14003]
  SEC13 (102889166): protein SEC13 homolog [K14004]
  SEC31B (102877960): protein transport protein SEC31 [K14005]
  SEC31A (102890477): protein transport protein SEC31 [K14005]
  SEC23A (102886912): protein transport protein SEC23 [K14006]
  SEC23B (102896227): protein transport protein SEC23 [K14006]
  SEC24C (102881725): protein transport protein SEC24 [K14007]
  SEC24A (102883093): protein transport protein SEC24 [K14007]
  SEC24B (102883243): protein transport protein SEC24 [K14007]
  SEC24D (102892114): protein transport protein SEC24 [K14007]
  ERLEC1 (102890876): endoplasmic reticulum lectin 1 [K14008]
  BCAP31 (102884838): B-cell receptor-associated protein 31 [K14009]
  TRAM1L1 (102881659): translocating chain-associated membrane protein 1 [K14010]
  TRAM1 (102890280): translocating chain-associated membrane protein 1 [K14010]
  UBXN6 (102894442): UBX domain-containing protein 6 [K14011]
  NSFL1C (102881490): UBX domain-containing protein 1 [K14012]
  SVIP (107195405): small VCP/p97-interacting protein [K14014]
  NPLOC4 (102890650): nuclear protein localization protein 4 homolog [K14015]
  UFD1 (102892106): ubiquitin recognition factor in ER-associated degradation protein 1 isoform X1 [K14016]
  PLAA (102890795): phospholipase A-2-activating protein [K14018]
  PPP1R15A (102885218): protein phosphatase 1 regulatory subunit 15A [K14019]
  WFS1 (102889841): wolfamin [K14020]
  BAK1 (102883540): bcl-2 homologous antagonist/killer [K14021]
  SELENOS (102890615): selenoprotein S [K14025]
  SEL1L (102880219): SEL1 protein [K14026]
  SEL1L2 (102880800): SEL1 protein [K14026]
  HERPUD1 (102887659): homocysteine-responsive endoplasmic reticulum-resident ubiquitin-like domain member 1 protein [K14027]
  TUSC3 (102888999): dolichyl-diphosphooligosaccharide---protein glycosyltransferase subunit MAGT1/TUSC3 [K19478]
  MAGT1 (102889066): dolichyl-diphosphooligosaccharide---protein glycosyltransferase subunit MAGT1/TUSC3 [K19478]
  MAN1B1 (102890593): endoplasmic reticulum mannosyl-oligosaccharide 1,2-alpha-mannosidase isoform X4 [K23741; EC 3.2.1.209]
  UBXN4 (102887111): UBX domain-containing protein 1/4 [K24348]
  UBXN1 (102889479): UBX domain-containing protein 1/4 [K24348]
  UBXN2A (102883815): UBX domain-containing protein 2A [K24349]
  UBXN8 (102887267): UBX domain-containing protein 8 [K24351]
  OSTC (102888848): oligosaccharyltransferase complex subunit OSTC [K26501]
  102885942: transmembrane protein 258 [K26502]
  TMEM258 (102894828): transmembrane protein 258 [K26502]
  KRTCAP2 (102891090): dolichyl-diphosphooligosaccharide--protein glycosyltransferase subunit KCP2 [K28202]
